# Solute transport > channels > anion channel (QUAC/ALMT)

Organism: Solanum lycopersicum
Source: MapMan bin assignment (PLAZA 5.0)

Genes assigned to this bin (17):
- LOC101257304 (aluminum-activated malate transporter 10)
- LOC101250722 (aluminum-activated malate transporter 10-like)
- LOC101261738 (aluminum-activated malate transporter 8-like)
- Solyc06g072910.2
- Solyc01g007090.1
- Solyc10g081890.2
- Solyc06g072920.3
- Solyc08g006990.3
- LOC101243900 (aluminum-activated malate transporter 12-like)
- LOC101256556 (aluminum-activated malate transporter 2)
- ALMT5 (aluminum-activated malate transporter ALMT5)
- Solyc11g068970.2
- ALMT4 (aluminum-activated malate transporter protein ALMT4)
- LOC101246926 (aluminum-activated malate transporter 9-like)
- LOC101259245 (aluminum-activated malate transporter 9-like)
- LOC101260267 (aluminum-activated malate transporter 14-like)
- LOC101264941 (aluminum-activated malate transporter 2)

Identifier: 24.3.11
Parent bin: Solute transport > channels
